Pathway: Glycine, serine and threonine metabolism - Phycobium rhodophyticola
KEGG pathway prhd00260
Organism: Phycobium rhodophyticola (Prokaryotes > Bacteria > Alphaproteobacteria > Phycobium)
Projected from a reference pathway through KEGG orthologs, so not all of it need apply to this organism.
Only part of this genome's gene assignments is listed here.
Class: Metabolism > Amino acid metabolism

Serine is derived from 3-phospho-D-glycerate, an intermediate of glycolysis, and glycine is derived from serine. Threonine is an essential amino acid, which animals cannot synthesize. In bacteria and plants, threonine is derived from aspartate.

Reactions
Dihydrolipoylprotein => Lipoylprotein. Dihydrolipoylprotein + NAD+ <=> Lipoylprotein + NADH + H+ (R03815, EC 1.8.1.4). Catalysed by dihydrolipoyl dehydrogenase: lpdA (N4R57_12280), lpdA (N4R57_14485).
Glycine => 5-Aminolevulinate. Succinyl-CoA + Glycine <=> 5-Aminolevulinate + CoA + CO2 (R00830, EC 2.3.1.37). Catalysed by 5-aminolevulinate synthase: hemA (N4R57_07375).
